Pathway: Protein export - Thermococcus barossii
KEGG pathway tbs03060
Organism: Thermococcus barossii (Prokaryotes > Archaea > Methanobacteriota > Thermococcus)
The steps and any description are KEGG's general ones. This genome's genes are matched to them by orthology.
Class: Genetic Information Processing > Folding, sorting and degradation

## Genes
- A3L01_01150: preprotein translocase subunit SecY [K03076]
- A3L01_09805: preprotein translocase subunit SecD [K03072]
- A3L01_09800: preprotein translocase subunit SecF [K03074]
- A3L01_01325: signal recognition particle [K03106; EC 3.6.5.4]
- ffs (A3L01_07475): signal recognition particle sRNA [K01983]
- A3L01_03685: signal recognition particle-docking protein FtsY [K03110]
- secE (A3L01_02185): preprotein translocase subunit SecE [K07342]
- A3L01_07040: signal recognition particle [K03105]
- A3L01_05180: anion transporter [K01551; EC 7.3.2.7, 7.3.-.-]
- A3L01_00265: signal peptidase I [K13280; EC 3.4.21.89]
- A3L01_08560: S26 family signal peptidase [K13280; EC 3.4.21.89]
- A3L01_08645: S26 family signal peptidase [K13280; EC 3.4.21.89]
- A3L01_09710: hypothetical protein [K13280; EC 3.4.21.89]
